Pathway: Toluene degradation - Trichothermofontia sichuanensis
KEGG pathway tsz00623
Organism: Trichothermofontia sichuanensis (Prokaryotes > Bacteria > Cyanobacteriota > Trichothermofontia)
The steps and any description are KEGG's general ones. This genome's genes are matched to them by orthology.
Class: Metabolism > Xenobiotics biodegradation and metabolism

## Reactions
  3-Chloro-2-methyldienelactone => 3-Chloro-2-methylmaleylacetate. 3-Chloro-2-methyldienelactone + H2O <=> 3-Chloro-2-methylmaleylacetate (R09220, EC 3.1.1.45). Catalysed by carboxymethylenebutenolidase: OOK60_10445.
  2-Chloro-5-methyl-cis-dienelactone => 2-Chloro-5-methylmaleylacetate. 2-Chloro-5-methyl-cis-dienelactone + H2O <=> 2-Chloro-5-methylmaleylacetate (R09222, EC 3.1.1.45). Catalysed by carboxymethylenebutenolidase: OOK60_10445.
